Pathway: Protein export - Ruminococcus torques
KEGG pathway rto03060
Organism: Ruminococcus torques (Prokaryotes > Bacteria > Clostridia > Mediterraneibacter)
Projected from a reference pathway through KEGG orthologs, so not all of it need apply to this organism.
Class: Genetic Information Processing > Folding, sorting and degradation

The protein export is the active transport of proteins from the cytoplasm to the exterior of the cell, or to the periplasmic compartment in Gram-negative bacteria. The sec dependent pathway is the general protein export system that transports newly synthesized proteins into or across the cell membrane. The translocation channel is formed from a conserved trimeric membrane protein complex, called the Sec61/SecY complex. The twin-arginine translocation (Tat) pathway is another protein transport system that transports folded proteins in bacteria, archaea, and chloroplasts. Many Tat systems comprise three functionally different membrane proteins, TatA, TatB, and TatC, but TatA and TatE seem to have overlapping functions, with TatA having by far the more important role.

Genes
- RTO_09690: protein translocase subunit secY/sec61 alpha [K03076]
- RTO_14580: protein translocase subunit secE/sec61 gamma [K03073]
- RTO_10470: protein translocase, SecG subunit [K03075]
- RTO_07410: protein translocase subunit secF/protein translocase subunit secD [K12257]
- RTO_20040: preprotein translocase, YajC subunit [K03210]
- RTO_02510: membrane protein insertase, YidC/Oxa1 family, C-terminal domain [K03217]
- RTO_25610: protein translocase subunit secA [K03070; EC 7.4.2.8]
- RTO_24580: signal recognition particle protein [K03106; EC 3.6.5.4]
- RTO_17750: signal recognition particle-docking protein FtsY [K03110]
- RTO_01680: signal peptidase I, bacterial type [K03100; EC 3.4.21.89]
- RTO_15200: signal peptidase I . Serine peptidase. MEROPS family S26A [K03100; EC 3.4.21.89]
- RTO_30040: signal peptidase I, bacterial type [K03100; EC 3.4.21.89]
- RTO_24640: signal peptidase I, bacterial type [K03100; EC 3.4.21.89]
- RTO_24660: signal peptidase I, bacterial type [K03100; EC 3.4.21.89]
- RTO_21340: lipoprotein signal peptidase [K03101; EC 3.4.23.36]
